L-lysine degradation via saccharopine pathway in Tenacibaculum piscium

Class: Amino-acid degradation. Proteins placed by automatic annotation (unreviewed entries).

Sub-pathway: glutaryl-CoA from L-lysine
Step 6 of 6: dihydrolipoyllysine-residue succinyltransferase (EC 2.3.1.61). Genes: sucB (TNO020_430209, A0A2H1YIA1)
  N(6)-[(R)-dihydrolipoyl]-L-lysyl-[protein] + succinyl-CoA = N(6)-[(R)-S(8)-succinyldihydrolipoyl]-L-lysyl-[protein] + CoA [RHEA:15213]
